Cd244l1
Organism: Rattus norvegicus (translated from human by orthology)
Identifier: F1LME3

Regulation collected from pathway and interaction resources:
1. A0A8I5ZNL0 activates Cd244l1 [Baccin2019, CellCall, CellChatDB, CellPhoneDB, HPRD, ICELLNET, IntAct, KEGG, LRdb, SPIKE, Wang, connectomeDB2020; PMID 26794910, 26697006, 11163399, 9834056, 15153464, 16002700, 18296487, 15870174]
2. Cd79b acts on Cd244l1 [Cellinker; PMID 32589946]
3. Csf3r acts on Cd244l1 [Cellinker; PMID 32589946]
4. Signalling regulators without a cited paper, each activates Cd244l1: Fyn [KEGG, Wang]; Sh3bp2 [Wang]; Slk [KEGG]
5. E2f4 regulates transcription of Cd244l1 [HTRIdb; PMID 17531812]
6. Binding partners, no direction known: Inpp5d [HINT, IntAct; PMID 24642916, 26221972]